Pantothenate/CoA biosynthesis in Candidatus Wolfebacteria bacterium GW2011 GWB1 47 1

Genome GCA_001029635.1 (Other_Bacteria); 1 of 13 orthologous groups present.

- CoaE, Dephospho-CoA kinase (COG0237; EC 2.7.1.24): UX70_C0001G0867 (AKM78577.1, 184 aa)
  3'-dephospho-CoA + ATP = ADP + CoA + H(+)
Not found in this genome: PanB (COG0413), PanE (COG1893), PanD (COG0853), GadA (COG0076), PanC (COG0414), aPPS (COG1701), CoaA (COG1072), PanK (COG5146), PoK (COG1829), CoaBC (COG0452), CoaD (COG0669), CAB4 (COG1019)
